Glycerol fermentation in Colletotrichum higginsianum IMI 349063

Class: Polyol metabolism. Proteins placed by automatic annotation (unreviewed entries).

Sub-pathway: glycerone phosphate from glycerol (oxidative route)
Step 2 of 2: glycerone kinase (EC 2.7.1.29); triokinase (EC 2.7.1.28). Genes: CH63R_12165 (H1VS18), CH63R_06617 (A0A1B7YFY9), CH63R_04175 (A0A1B7YIH7)
  dihydroxyacetone + ATP = dihydroxyacetone phosphate + ADP + H(+) [RHEA:15773]
  D-glyceraldehyde + ATP = D-glyceraldehyde 3-phosphate + ADP + H(+) [RHEA:13941]
